Glutathione metabolism in Allokutzneria albata

Class: Sulfur metabolism. Proteins placed by automatic annotation (unreviewed entries).

Member: gamma-glutamyltransferase (EC 2.3.2.2); glutathione gamma-glutamate hydrolase (EC 3.4.19.13). Genes: SAMN04489726_6822 (A0A1H0BSW6)
  an N-terminal (5-L-glutamyl)-[peptide] + an alpha-amino acid = 5-L-glutamyl amino acid + an N-terminal L-alpha-aminoacyl-[peptide] [RHEA:23904]
  an S-substituted glutathione + H2O = an S-substituted L-cysteinylglycine + L-glutamate [RHEA:59468]
  glutathione + H2O = L-cysteinylglycine + L-glutamate [RHEA:28807]
